# EFNA5
Organism: Macaca mulatta

Receptors in cell-cell communication lists:
- ADAM10: listed by ConnectomeDB2025; inferred from the human pair; PMID 16239146, 23108669
- EPHA1: listed by ConnectomeDB2025; inferred from the human pair; PMID 22568954
- EPHA10: listed by ConnectomeDB2025; inferred from the human pair; PMID 15777695
- EPHA2: listed by ConnectomeDB2025; inferred from the human pair; PMID 15777695, 22568954
- EPHA3: listed by ConnectomeDB2025; inferred from the human pair; PMID 20697431, 22568954, 25993310, 9245480, 9751130
- EPHA4: listed by ConnectomeDB2025; inferred from the human pair; PMID 22568954, 23385583, 23959867
- EPHA5: listed by ConnectomeDB2025; inferred from the human pair; PMID 10531456, 22568954
- EPHA6: listed by ConnectomeDB2025; inferred from the human pair; PMID 22568954
- EPHA7: listed by ConnectomeDB2025; inferred from the human pair; PMID 10366629, 22568954
- EPHA8: listed by ConnectomeDB2025; inferred from the human pair; PMID 11416136, 22568954
- EPHB2: listed by ConnectomeDB2025; inferred from the human pair; PMID 15107857, 22568954